Target: Ints6
Organism: Mus musculus (translated from human by orthology)
Identifier: Q6PCM2
Protein name: Integrator complex subunit 6

Regulation collected from pathway and interaction resources:
1. Binding partners, no direction known: Ints3 [HINT, Wang; PMID 23986477, 33434574, 33961781, 34400606, 38570683]; Mcm7 [IntAct, Lit-BM-17; PMID 17310990]; Sap18b [SPIKE, Wang; PMID 17353931]